Organism: Setaria viridis
Source: MapMan bin assignment (PLAZA 5.0)

Genes assigned to this bin (1):
- LOC117853867 (protein phosphatase EYA)

MapMan bin: Protein modification > phosphorylation > protein aspartate phosphatase superfamily > phosphatase (EYA)
Identifier: 18.4.26.2
Parent bin: Protein modification > phosphorylation > protein aspartate phosphatase superfamily
